EMBL GEMs Caldanaerobius fijiensis DSM 17918: Transport
Organism: Caldanaerobius fijiensis DSM 17918
64 reactions and 70 genes.
The model file names no subsystems; reactions are grouped by the subsystem or pathway that their identifiers have in BiGG, VMH, KEGG or MetaCyc, so a group may be only a fragment of its pathway.

reaction | equation | compartment | EC | gene rule | PMID
5MTRt2: 5 Methylthio D ribose transport inout via proton symport | 5-Methylthio-D-ribose [extracellular space] + H+ [extracellular space] <=> 5-Methylthio-D-ribose [cytosol] + H+ [cytosol] | several | - | - | -
AGMPTRCtpp: Agmatine/putrescine antiporter (periplasm) | Putrescine [cytosol] + Agmatine [periplasm] <=> Agmatine [cytosol] + Putrescine [periplasm] | several | - | WP_073341052.1 | -
ALAabc: L-alanine transport via ABC system | ATP [cytosol] + H2O [cytosol] + L-Alanine [extracellular space] => ADP [cytosol] + L-Alanine [cytosol] + H+ [cytosol] + Phosphate [cytosol] | several | - | WP_073342478.1 and WP_073342480.1 and WP_073342483.1 and WP_073342485.1 and WP_073342627.1 | -
ARBabc: L-arabinose transport via ABC system | ATP [cytosol] + H2O [cytosol] + L-Arabinose [extracellular space] => ADP [cytosol] + L-Arabinose [cytosol] + H+ [cytosol] + Phosphate [cytosol] | several | 3.6.3.17 | WP_073345482.1 and WP_084111255.1 and WP_084111257.1 | -
ASPt2r: L aspartate reversible transport via proton symport | L-Aspartate [extracellular space] + H+ [extracellular space] <=> L-Aspartate [cytosol] + H+ [cytosol] | several | - | WP_084111281.1 | -
BALAt2r: Beta Alanine transport in via proton symport | Beta-Alanine [extracellular space] + H+ [extracellular space] => Beta-Alanine [cytosol] + H+ [cytosol] | several | - | WP_073341052.1 | -
CA2abc1: Calcium efflux  via ABC system | ATP [cytosol] + Calcium [cytosol] + H2O [cytosol] => ADP [cytosol] + H+ [cytosol] + Phosphate [cytosol] + Calcium [extracellular space] | several | 3.6.3, 3.6.3.8 | WP_073343738.1 | -
CD2t4: Cadminum transport out via antiport | Cadmium [cytosol] + H+ [extracellular space] + Potassium [extracellular space] => H+ [cytosol] + Potassium [cytosol] + Cadmium [extracellular space] | several | - | WP_073346266.1 | -
COabc: Cobalt transport via ABC system | ATP [cytosol] + H2O [cytosol] + Co2+ [extracellular space] => ADP [cytosol] + Co2+ [cytosol] + H+ [cytosol] + Phosphate [cytosol] | several | - | (WP_073342834.1 and WP_073342836.1 and WP_073342838.1) or (WP_073342921.1 and WP_073342924.1 and WP_073342927.1) | -
CRO4t3: Chromate transport out via proton antiport | H+ [extracellular space] + Chromate [cytosol] => H+ [cytosol] + Chromate [extracellular space] | several | - | WP_073341974.1 | -
CSNt2: Cytosine transport in via proton symport | Cytosine [extracellular space] + H+ [extracellular space] => Cytosine [cytosol] + H+ [cytosol] | several | - | WP_073342544.1 or WP_073342583.1 | -
Cut1: Copper export via ATPase | ATP [cytosol] + Cu2+ [cytosol] + H2O [cytosol] => ADP [cytosol] + H+ [cytosol] + Phosphate [cytosol] + Cu2+ [extracellular space] | several | 3.6.3.4 | WP_073344879.1 | -
DIPEPabc15: Dipeptide transport via ABC system  cgly | ATP [cytosol] + H2O [cytosol] + Cys-Gly [extracellular space] => ADP [cytosol] + Cys-Gly [cytosol] + H+ [cytosol] + Phosphate [cytosol] | several | - | WP_073345079.1 and WP_073345081.1 and WP_073345084.1 and WP_084111213.1 | -
ETHAt6: Ethanolamine transport inout via proton symport | Ethanolamine [extracellular space] + H+ [extracellular space] => Ethanolamine [cytosol] + H+ [cytosol] | several | - | WP_073346530.1 | -
FE2abc: Iron (II) transport via ABC system | ATP [cytosol] + H2O [cytosol] + Fe2+ [extracellular space] => ADP [cytosol] + Fe2+ [cytosol] + H+ [cytosol] + Phosphate [cytosol] | several | - | WP_073341139.1 or (WP_073342758.1 and WP_073346535.1) | -
FE3abc: Iron (III) transport via ABC system | ATP [cytosol] + H2O [cytosol] + Fe3+ [extracellular space] => ADP [cytosol] + Fe3+ [cytosol] + H+ [cytosol] + Phosphate [cytosol] | several | 3.6.3.30 | (WP_073342758.1 and WP_073346535.1) or (WP_073341957.1 and WP_073345372.1 and WP_073345376.1) | -
GALabc: D-galactose transport via ABC system | ATP [cytosol] + H2O [cytosol] + D-Galactose [extracellular space] => ADP [cytosol] + D-Galactose [cytosol] + H+ [cytosol] + Phosphate [cytosol] | several | 3.6.3.17 | WP_073344474.1 | -
GALTpts: Galactitol transport via PEP:Pyr PTS | Phosphoenolpyruvate [cytosol] + Galactitol [extracellular space] => Galactitol 1-phosphate [cytosol] + Pyruvate [cytosol] | several | - | - | -
GLCNt2ir: D gluconate transport via proton symport | H+ [extracellular space] + D Gluconate [extracellular space] => H+ [cytosol] + D Gluconate [cytosol] | several | - | - | -
GLCNt2r: D-gluconate transport via proton symport, reversible | D-Gluconate [extracellular space] + H+ [extracellular space] <=> D-Gluconate [cytosol] + H+ [cytosol] | several | - | - | -
GLCURt2r: D-glucuronate transport via proton symport, reversible | D-Glucuronate [extracellular space] + H+ [extracellular space] <=> D-Glucuronate [cytosol] + H+ [cytosol] | several | - | - | -
GLUabc: L-glutamate transport via ABC system | ATP [cytosol] + H2O [cytosol] + L-Glutamate [extracellular space] => ADP [cytosol] + L-Glutamate [cytosol] + H+ [cytosol] + Phosphate [cytosol] | several | 3.6.3.21 | WP_073341553.1 and WP_073342271.1 | -
GLUt2r: L glutamate transport via proton symport  reversible | L-Glutamate [extracellular space] + H+ [extracellular space] <=> L-Glutamate [cytosol] + H+ [cytosol] | several | - | WP_084111281.1 | -
GLUCAN2abc: Glucan transport via ATP transporter | ATP [cytosol] + H2O [cytosol] + Beta-1,3/1,4-glucan (Barley, n=6, Glc beta1->3,4 Glc) [extracellular space] => ADP [cytosol] + H+ [cytosol] + Phosphate [cytosol] + Beta-1,3/1,4-glucan (Barley, n=6, Glc beta1->3,4 Glc) [cytosol] | several | - | - | -
GLUCANabc: Glucan transport via ATP transporter | ATP [cytosol] + H2O [cytosol] + Beta-1,3/1,4-glucan (Barley, n=4, Glc beta1->3,4 Glc) [extracellular space] => ADP [cytosol] + H+ [cytosol] + Phosphate [cytosol] + Beta-1,3/1,4-glucan (Barley, n=4, Glc beta1->3,4 Glc) [cytosol] | several | - | - | -
GLUt4: Na+/glutamate symport | L-Glutamate [extracellular space] + Sodium [extracellular space] => L-Glutamate [cytosol] + Sodium [cytosol] | several | - | WP_084111281.1 | -
GLYBt2r: Glycine betaine transport via proton symport, reversible | Glycine betaine [extracellular space] + H+ [extracellular space] <=> Glycine betaine [cytosol] + H+ [cytosol] | several | - | - | -
HDCAt2pp: Hexadecanoate transport via proton symport | H+ [periplasm] + Hexadecanoate (n-C16:0) [periplasm] => H+ [cytosol] + Hexadecanoate (n-C16:0) [cytosol] | several | - | WP_073341497.1 | -
HISt2r: L histidine reversible transport via proton symport | H+ [extracellular space] + L-Histidine [extracellular space] <=> H+ [cytosol] + L-Histidine [cytosol] | several | - | WP_073341052.1 | -
ILEabc: L-isoleucine transport via ABC system | ATP [cytosol] + H2O [cytosol] + L-Isoleucine [extracellular space] => ADP [cytosol] + H+ [cytosol] + L-Isoleucine [cytosol] + Phosphate [cytosol] | several | - | WP_073342478.1 and WP_073342480.1 and WP_073342483.1 and WP_073342485.1 and WP_073342627.1 | -
Kabc: Potassium ABC transporter | ATP [cytosol] + H2O [cytosol] + Potassium [extracellular space] => ADP [cytosol] + H+ [cytosol] + Potassium [cytosol] + Phosphate [cytosol] | several | 3.6.3.12 | WP_073341737.1 and WP_073341738.1 and WP_073341740.1 | -
Kt1: Potassium transport via uniport (facilitated diffusion) | Potassium [extracellular space] => Potassium [cytosol] | several | - | WP_073345644.1 and WP_073346590.1 | -
LEUabc: L-leucine transport via ABC system | ATP [cytosol] + H2O [cytosol] + L-Leucine [extracellular space] => ADP [cytosol] + H+ [cytosol] + L-Leucine [cytosol] + Phosphate [cytosol] | several | - | WP_073342478.1 and WP_073342480.1 and WP_073342483.1 and WP_073342485.1 and WP_073342627.1 | -
LMN2abc: Laminoribiose transport via ABC-transporter | ATP [cytosol] + H2O [cytosol] + Laminaribiose [extracellular space] => ADP [cytosol] + H+ [cytosol] + Phosphate [cytosol] + Laminaribiose [cytosol] | several | - | - | -
MAL_Dt2: D malate transport in via proton symport | H+ [extracellular space] + D-Malate [extracellular space] => H+ [cytosol] + D-Malate [cytosol] | several | - | - | -
MALt10: Malate HNa lactate antiporter | L-Lactate [cytosol] + Sodium [cytosol] + 2 H+ [extracellular space] + L-Malate [extracellular space] => 2 H+ [cytosol] + L-Malate [cytosol] + L-Lactate [extracellular space] + Sodium [extracellular space] | several | - | WP_073341260.1 | -
MALTHPabc | ATP [cytosol] + H2O [cytosol] + Maltoheptaose [extracellular space] => ADP [cytosol] + H+ [cytosol] + Maltoheptaose [cytosol] + Phosphate [cytosol] | several | - | - | -
MANTTRabc: Mannotetraose transport via ABC transporter | ATP [cytosol] + H2O [cytosol] + Mannotetraose [extracellular space] => ADP [cytosol] + H+ [cytosol] + Phosphate [cytosol] + Mannotetraose [cytosol] | several | - | - | -
METabc: L-methionine transport via ABC system | ATP [cytosol] + H2O [cytosol] + L-Methionine [extracellular space] => ADP [cytosol] + H+ [cytosol] + L-Methionine [cytosol] + Phosphate [cytosol] | several | - | WP_073343684.1 and WP_073343686.1 and WP_073343689.1 | -
MGt5: Magnesium transport in/out via permease (no H+) | Magnesium [extracellular space] => Magnesium [cytosol] | several | - | WP_073342034.1 | -
MNabc: Manganese transport via ABC system | ATP [cytosol] + H2O [cytosol] + Mn2+ [extracellular space] => ADP [cytosol] + H+ [cytosol] + Mn2+ [cytosol] + Phosphate [cytosol] | several | 3.6.3.35 | WP_073341241.1 and WP_073341242.1 | -
MNt2: Manganese transport in via proton symport | H+ [extracellular space] + Mn2+ [extracellular space] => H+ [cytosol] + Mn2+ [cytosol] | several | - | WP_073342035.1 or WP_073344629.1 or WP_084111167.1 | -
NIabc: Nickel transport via ABC system | ATP [cytosol] + H2O [cytosol] + Nickel [extracellular space] => ADP [cytosol] + H+ [cytosol] + Nickel [cytosol] + Phosphate [cytosol] | several | 3.6.3.24 | - | -
OAO5t3pp: O-antigen unit (O5) translocase | H+ [periplasm] + Undecaprenyl diphosphate galactose-rhamnose-mannose-abequose-acetyl [cytosol] => H+ [cytosol] + Undecaprenyl diphosphate galactose-rhamnose-mannose-abequose-acetyl [periplasm] | several | - | - | -
OAO5t3ex: O-antigen unit (O5) translocase | Undecaprenyl diphosphate galactose-rhamnose-mannose-abequose-acetyl [periplasm] => Undecaprenyl diphosphate galactose-rhamnose-mannose-abequose-acetyl [extracellular space] | several | - | - | -
OCDCAt2pp: Octadecanoate transport via proton symport | H+ [periplasm] + Octadecanoate (n-C18:0) [periplasm] => H+ [cytosol] + Octadecanoate (n-C18:0) [cytosol] | several | - | - | -
PHEt2r: L phenylalanine reversible transport via proton symport | H+ [extracellular space] + L-Phenylalanine [extracellular space] <=> H+ [cytosol] + L-Phenylalanine [cytosol] | several | - | WP_073341052.1 | -
PIabc: Phosphate transport via ABC system | ATP [cytosol] + H2O [cytosol] + Phosphate [extracellular space] => ADP [cytosol] + H+ [cytosol] + 2 Phosphate [cytosol] | several | 3.6.3.27 | WP_073341195.1 or (WP_073341196.1 and WP_073341197.1 and WP_073345681.1 and WP_073346556.1) | -
PIt7: Phosphate transport in/out via three Na+ symporter | 3 Sodium [extracellular space] + Phosphate [extracellular space] => 3 Sodium [cytosol] + Phosphate [cytosol] | several | - | WP_073341860.1 | -
RAFFINt2: Raffinose transport in via proton symport | H+ [extracellular space] + Raffinose [extracellular space] => H+ [cytosol] + Raffinose [cytosol] | several | - | - | -
RIBFLVt2: Riboflavin transport in via proton symport | H+ [extracellular space] + Riboflavin [extracellular space] => H+ [cytosol] + Riboflavin [cytosol] | several | - | WP_073341954.1 | -
RNF: Ferredoxin:NAD oxidoreductase ( 2 protons traslocation) | 3 H+ [cytosol] + NAD+ [cytosol] + Ferredoxin (reduced form 4:2) [cytosol] => NADH [cytosol] + 2 H+ [extracellular space] + Ferredoxin (oxidized form 4:2) [cytosol] | several | - | WP_073341558.1 and WP_073341560.1 and WP_073341561.1 and WP_073341563.1 and WP_073341564.1 and WP_084110805.1 | -
SO4t2: Sulfate transport in via proton symport | H+ [extracellular space] + Sulfate [extracellular space] => H+ [cytosol] + Sulfate [cytosol] | several | - | WP_073343819.1 or WP_073344892.1 | -
St: Sulfur diffusion | Sulfur [extracellular space] <=> Sulfur [cytosol] | several | - | none (spontaneous) | -
TARTRt7: Tartrate/succinate antiporter | Succinate [cytosol] + L-tartrate [extracellular space] <=> L-tartrate [cytosol] + Succinate [extracellular space] | several | - | - | -
TRPt2r: L tryptophan reversible transport via proton symport | H+ [extracellular space] + L-Tryptophan [extracellular space] <=> H+ [cytosol] + L-Tryptophan [cytosol] | several | - | WP_073341052.1 or WP_073341494.1 | -
TYRt2r: L tyrosine reversible transport via proton symport | H+ [extracellular space] + L-Tyrosine [extracellular space] <=> H+ [cytosol] + L-Tyrosine [cytosol] | several | - | WP_073341052.1 | -
URAt2: Uracil transport in via proton symport | H+ [extracellular space] + Uracil [extracellular space] => H+ [cytosol] + Uracil [cytosol] | several | - | WP_073342904.1 | -
VALabc: L-valine transport via ABC system | ATP [cytosol] + H2O [cytosol] + L-Valine [extracellular space] => ADP [cytosol] + H+ [cytosol] + Phosphate [cytosol] + L-Valine [cytosol] | several | - | WP_073342478.1 and WP_073342480.1 and WP_073342483.1 and WP_073342485.1 and WP_073342627.1 | -
XYL3abc: Xylotriose ABC transport | ATP [cytosol] + H2O [cytosol] + Xylotriose [extracellular space] => ADP [cytosol] + H+ [cytosol] + Phosphate [cytosol] + Xylotriose [cytosol] | several | - | - | -
XYLANabc: Oligo-xylan ABC transport | ATP [cytosol] + H2O [cytosol] + Xylan (4 backbone units, 1 glcur side chain) [extracellular space] => ADP [cytosol] + H+ [cytosol] + Phosphate [cytosol] + Xylan (4 backbone units, 1 glcur side chain) [cytosol] | several | - | - | -
XYLBabc: Xylobiose ABC transport | ATP [cytosol] + H2O [cytosol] + Xylobiose [extracellular space] => ADP [cytosol] + H+ [cytosol] + Phosphate [cytosol] + Xylobiose [cytosol] | several | - | - | -
ZN2t4: Zinc transport out via antiport | Zinc [cytosol] + H+ [extracellular space] + Potassium [extracellular space] => H+ [cytosol] + Potassium [cytosol] + Zinc [extracellular space] | several | - | WP_073346266.1 | -
ZNabc: Zinc transport via ABC system | ATP [cytosol] + H2O [cytosol] + Zinc [extracellular space] => ADP [cytosol] + H+ [cytosol] + Phosphate [cytosol] + Zinc [cytosol] | several | 3.6.3.5 | (WP_073341241.1 and WP_073341242.1) or (WP_073341240.1 and WP_073341242.1 and WP_073341957.1) | -

Genes: WP_073341052.1, WP_073342478.1, WP_073342480.1, WP_073342483.1, WP_073342485.1, WP_073342627.1, WP_073345482.1, WP_084111255.1, WP_084111257.1, WP_084111281.1, WP_073343738.1, WP_073346266.1, WP_073342834.1, WP_073342836.1, WP_073342838.1, WP_073342921.1, WP_073342924.1, WP_073342927.1, WP_073341974.1, WP_073342544.1, WP_073342583.1, WP_073344879.1, WP_073345079.1, WP_073345081.1, WP_073345084.1, WP_084111213.1, WP_073346530.1, WP_073341139.1, WP_073342758.1, WP_073346535.1, WP_073341957.1, WP_073345372.1, WP_073345376.1, WP_073344474.1, WP_073341553.1, WP_073342271.1, WP_073341497.1, WP_073341737.1, WP_073341738.1, WP_073341740.1, WP_073345644.1, WP_073346590.1, WP_073341260.1, WP_073343684.1, WP_073343686.1, WP_073343689.1, WP_073342034.1, WP_073341241.1, WP_073341242.1, WP_073342035.1, WP_073344629.1, WP_084111167.1, WP_073341195.1, WP_073341196.1, WP_073341197.1, WP_073345681.1, WP_073346556.1, WP_073341860.1, WP_073341954.1, WP_073341558.1, WP_073341560.1, WP_073341561.1, WP_073341563.1, WP_073341564.1, WP_084110805.1, WP_073343819.1, WP_073344892.1, WP_073341494.1, WP_073342904.1, WP_073341240.1